# Phagosome - Passer montanus (Eurasian tree sparrow)
KEGG pathway pmoa04145
Organism: Passer montanus (Eurasian tree sparrow) (Eukaryotes > Animals > Birds > Passeriformes)
Genes are placed on KEGG's reference pathway by orthology. The organism may not use every step.
Class: Cellular Processes > Transport and catabolism

Phagocytosis is the process of taking in relatively large particles by a cell, and is a central mechanism in the tissue remodeling, inflammation, and defense against infectious agents. A phagosome is formed when the specific receptors on the phagocyte surface recognize ligands on the particle surface. After formation, nascent phagosomes progressively acquire digestive characteristics. This maturation of phagosomes involves regulated interaction with the other membrane organelles, including recycling endosomes, late endosomes and lysosomes. The fusion of phagosomes and lysosomes releases toxic products that kill most bacteria and degrade them into fragments. However, some bacteria have strategies to escape the bactericidal mechanisms associated with phagocytosis and survive within host phagocytes.

Interactions and regulation (reference wiring, genes placed by orthology):
* The complex of EEA1 + RAB5A/RAB5C binds PIK3C3.

Genes:
* VAMP3 (120511038): vesicle-associated membrane protein 3 [K13505]
* STX12 (120511733): syntaxin-12 [K13813]
* STX7 (120501344): syntaxin-7 [K08488]
* ACTG1 (120505418): actin, cytoplasmic 2 [K05692]
* ACTB (120513236): actin, cytoplasmic 1 isoform X1 [K05692]
* STX18 (120511581): syntaxin-18 [K08492]
* SEC22B (120497592): vesicle-trafficking protein SEC22b [K08517]
* 120501837: class I histocompatibility antigen, F10 alpha chain-like [K06751]
* 120503610: LOW QUALITY PROTEIN: class I histocompatibility antigen, F10 alpha chain-like [K06751]
* 120508255: class I histocompatibility antigen, F10 alpha chain-like [K06751]
* 120513627: class I histocompatibility antigen, F10 alpha chain-like [K06751]
* 120496088: class II histocompatibility antigen, B-L beta chain-like [K06752]
* 120496854: class II histocompatibility antigen, B-L beta chain-like [K06752]
* 120503615: class II histocompatibility antigen, B-L beta chain-like [K06752]
* 120506311: class II histocompatibility antigen, M alpha chain isoform X1 [K06752]
* 120506313: class II histocompatibility antigen, M beta 1 chain [K06752]
* 120507907: RLA class II histocompatibility antigen, DP alpha-1 chain-like [K06752]
* 120508801: LOW QUALITY PROTEIN: class II histocompatibility antigen, B-L beta chain-like [K06752]
* 120510395: HLA class II histocompatibility antigen, DR alpha chain-like [K06752]
* RAB5A (120503502): ras-related protein Rab-5A [K07887]
* RAB5C (120496557): ras-related protein Rab-5C [K07889]
* EEA1 (120499793): early endosome antigen 1 isoform X1 [K12478]
* PIK3C3 (120497697): phosphatidylinositol 3-kinase catalytic subunit type 3 isoform X1 [K00914; EC 2.7.1.137]
* TFRC (120504400): transferrin receptor protein 1 isoform X1 [K06503]
* HGS (120505560): hepatocyte growth factor-regulated tyrosine kinase substrate [K12182]
* ATP6V1A (120506364): V-type proton ATPase catalytic subunit [K02145; EC 7.1.2.2]
* 120506538: LOW QUALITY PROTEIN: V-type proton ATPase catalytic subunit A-like [K02145; EC 7.1.2.2]
* ATP6V1B2 (120505615): V-type proton ATPase subunit B, brain isoform [K02147]
* ATP6V1B1 (120509618): V-type proton ATPase subunit B, kidney isoform [K02147]
* ATP6V1C1 (120500803): V-type proton ATPase subunit [K02148]

Compounds on the reference map, across all species:
1-Phosphatidyl-1D-myo-inositol 3-phosphate

Related pathways:
* Lysosome; Endocytosis; Toll-like receptor signaling pathway
